Pathway: Pentose phosphate pathway - Sellimonas caecigallum
KEGG pathway scag00030
Organism: Sellimonas caecigallum (Prokaryotes > Bacteria > Clostridia > Sellimonas)
Derived from the reference map by orthology, which does not show that the pathway is active here.
Only part of this genome's gene assignments is listed here.
Class: Metabolism > Carbohydrate metabolism

## Pentose phosphate pathway, non-oxidative phase, fructose-6P => ribose-5P (module M00007, complete in this genome)
1) D-Fructose 6-phosphate + D-Glyceraldehyde 3-phosphate <=> D-Erythrose 4-phosphate + D-Xylulose 5-phosphate (R01067, EC 2.2.1.1). Catalysed by transketolase: ACI3DM_05405.
2) D-Erythrose 4-phosphate + D-Fructose 6-phosphate <=> Sedoheptulose 7-phosphate + D-Glyceraldehyde 3-phosphate. Sedoheptulose 7-phosphate + D-Glyceraldehyde 3-phosphate <=> D-Erythrose 4-phosphate + D-Fructose 6-phosphate (R08575, EC 2.2.1.2). Catalysed by transaldolase: fsa (ACI3DM_05410).
3) Sedoheptulose 7-phosphate + D-Glyceraldehyde 3-phosphate <=> D-Ribose 5-phosphate + D-Xylulose 5-phosphate (R01641, EC 2.2.1.1). Catalysed by transketolase: ACI3DM_05405.
4) D-Xylulose 5-phosphate <=> D-Ribulose 5-phosphate. D-Ribulose 5-phosphate <=> D-Xylulose 5-phosphate (R01529, EC 5.1.3.1). Catalysed by ribulose-phosphate 3-epimerase: rpe (ACI3DM_02625).
5) D-Ribulose 5-phosphate <=> D-Ribose 5-phosphate. D-Ribose 5-phosphate <=> D-Ribulose 5-phosphate (R01056, EC 5.3.1.6). Catalysed by ribose 5-phosphate isomerase B: rpiB (ACI3DM_04555).

## Pentose phosphate pathway (Pentose phosphate cycle) (module M00004, partly present)
1) beta-D-Glucose 6-phosphate => D-Glucono-1,5-lactone 6-phosphate. Reaction R02736 or R10907.
2) D-Glucono-1,5-lactone 6-phosphate => 6-Phospho-D-gluconate. Reaction R02035.
3) 6-Phospho-D-gluconate => D-Ribulose 5-phosphate. Reaction R01528 or R10221.
4) D-Ribulose 5-phosphate <=> D-Xylulose 5-phosphate. Reaction R01529 (rpe), as in step 4 of module M00007.
5) From the product of step 3: D-Ribulose 5-phosphate <=> D-Ribose 5-phosphate. Reaction R01056 (rpiB), as in step 5 of module M00007.
6) D-Ribose 5-phosphate + D-Xylulose 5-phosphate <=> Sedoheptulose 7-phosphate + D-Glyceraldehyde 3-phosphate. Reaction R01641 (ACI3DM_05405), as in step 3 of module M00007.
7) Sedoheptulose 7-phosphate + D-Glyceraldehyde 3-phosphate <=> D-Erythrose 4-phosphate + D-Fructose 6-phosphate. Reaction R08575 (fsa), as in step 2 of module M00007.
8) D-Erythrose 4-phosphate + D-Xylulose 5-phosphate <=> D-Fructose 6-phosphate + D-Glyceraldehyde 3-phosphate. Reaction R01067 (ACI3DM_05405), as in step 1 of module M00007.
9) D-Fructose 6-phosphate <=> alpha-D-Glucose 6-phosphate. alpha-D-Glucose 6-phosphate <=> D-Fructose 6-phosphate (R13199, EC 5.3.1.9). Catalysed by glucose-6-phosphate isomerase: ACI3DM_06790.
10) alpha-D-Glucose 6-phosphate <=> beta-D-Glucose 6-phosphate (R02739, EC 5.3.1.9). Catalysed by glucose-6-phosphate isomerase: ACI3DM_06790.

## Formaldehyde assimilation, ribulose monophosphate pathway (module M00345, partly present)
1) D-Ribulose 5-phosphate + Formaldehyde <=> D-arabino-Hex-3-ulose 6-phosphate. Reaction R05338.
2) D-arabino-Hex-3-ulose 6-phosphate <=> D-Fructose 6-phosphate. Reaction R05339.
3) D-Fructose 6-phosphate => D-Fructose 1,6-bisphosphate. ATP + D-Fructose 6-phosphate <=> ADP + D-Fructose 1,6-bisphosphate (R00756, EC 2.7.1.11). Catalysed by 6-phosphofructokinase 1: pfkA (ACI3DM_04000); ATP-dependent phosphofructokinase / diphosphate-dependent phosphofructokinase: ACI3DM_05435, ACI3DM_08645, ACI3DM_08690.
4) D-Fructose 1,6-bisphosphate <=> D-Glyceraldehyde 3-phosphate. D-Fructose 1,6-bisphosphate <=> Glycerone phosphate + D-Glyceraldehyde 3-phosphate (R01068, EC 4.1.2.13). Catalysed by fructose-bisphosphate aldolase, class II: fba (ACI3DM_03910), ACI3DM_04190.

## Further reactions
* D-Fructose 6-phosphate <=> D-Fructose 1,6-bisphosphate. Diphosphate + D-Fructose 6-phosphate <=> Orthophosphate + D-Fructose 1,6-bisphosphate (R00764, EC 2.7.1.90). Catalysed by ATP-dependent phosphofructokinase / diphosphate-dependent phosphofructokinase: ACI3DM_05435, ACI3DM_08645, ACI3DM_08690.
* alpha-D-Glucose 6-phosphate <=> beta-D-Fructose 6-phosphate (R02740, EC 5.3.1.9). Catalysed by glucose-6-phosphate isomerase: ACI3DM_06790.
* D-Ribose <=> D-Ribose 5-phosphate. ATP + D-Ribose <=> ADP + D-Ribose 5-phosphate (R01051, EC 2.7.1.15). Catalysed by ribokinase: ACI3DM_03795.
* alpha-D-Ribose 1-phosphate <=> D-Ribose 5-phosphate (R01057, EC 5.4.2.2, 5.4.2.7). Catalysed by phosphoglucomutase: ACI3DM_05540; phosphopentomutase: ACI3DM_04360.
* 2-Deoxy-D-ribose 1-phosphate <=> 2-Deoxy-D-ribose 5-phosphate (R02749, EC 5.4.2.7). Catalysed by phosphopentomutase: ACI3DM_04360.
* 2-Deoxy-D-ribose 5-phosphate <=> D-Glyceraldehyde 3-phosphate. 2-Deoxy-D-ribose 5-phosphate <=> D-Glyceraldehyde 3-phosphate + Acetaldehyde (R01066, EC 4.1.2.4). Catalysed by deoxyribose-phosphate aldolase: deoC (ACI3DM_04315).
* Deoxyribose <=> 2-Deoxy-D-ribose 5-phosphate. 2-Deoxy-D-ribose 5-phosphate + ADP <=> Deoxyribose + ATP (R02750, EC 2.7.1.15). Catalysed by ribokinase: ACI3DM_03795.

## Modules complete in this genome
* Pentose phosphate pathway, non-oxidative phase, fructose-6P => ribose-5P (M00007)
